Carbohydrate-active enzymes of one genome, by CAZy family (locus or protein name [GenBank protein]).
Glycoside Hydrolases (GH) in 51 proteins; GlycosylTransferases (GT) in 55 proteins; Polysaccharide Lyases (PL) in 1 proteins; Carbohydrate Esterases (CE) in 4 proteins; Carbohydrate-Binding Modules (CBM) in 9 proteins

GH1
  RE411_15010 [WMW57314.1]
GH2
  RE411_05710 [WMW56671.1]
  RE411_10905 [WMW55098.1]
GH3
  RE411_06885 (NagZ) [WMW56890.1]
GH4
  RE411_22440 [WMW58688.1]
  RE411_22415 [WMW58683.1]
GH8
  RE411_21115 [WMW58453.1]
GH10
  RE411_09860 (UppI) [WMW54905.1]
GH13
  RE411_18435 (AmyA) [WMW57955.1]
  RE411_09555 [WMW54849.1]
  RE411_01180 [WMW55838.1]
GH16
  RE411_19375 [WMW58129.1]
  RE411_16450 [WMW57588.1]
GH19
  RE411_02985 [WMW56166.1]
  RE411_04660 [WMW56480.1]
GH20
  RE411_11010 [WMW55118.1]
GH23
  RE411_08675 [WMW54684.1]
  RE411_08700 [WMW56975.1]
  RE411_14120 [WMW58849.1]
  RE411_03490 [WMW56257.1]
GH24
  RE411_21795 [WMW58582.1]
GH25
  RE411_13260 [WMW55540.1]
  RE411_08715 [WMW54690.1]
GH26
  RE411_21090 [WMW58449.1]
GH28
  RE411_21610 [WMW58548.1]
  RE411_14335 [WMW57185.1]
GH31
  RE411_21215 [WMW58473.1]
GH32
  RE411_02940 [WMW56159.1]
GH33
  RE411_18735 [WMW58010.1]
GH51
  RE411_14200 [WMW57158.1]
GH102
  RE411_12220 [WMW55353.1]
GH103
  RE411_08720 [WMW54691.1]
  RE411_10465 [WMW55021.1]
  RE411_17245 [WMW57739.1]
  RE411_12610 [WMW55420.1]
GH105
  RE411_21615 [WMW58549.1]
  RE411_14330 [WMW57184.1]
GH144
  RE411_20105 (fragment) [WMW58902.1]
GH154
  RE411_14220 [WMW57162.1]
GHnc
  RE411_16385 [WMW57575.1]
  RE411_04655 [WMW56479.1]
  RE411_03070 [WMW56180.1]
  RE411_01070 [WMW55816.1]
  RE411_10255 [WMW54980.1]
  RE411_21970 [WMW58606.1]
GT1
  RE411_10990 [WMW55114.1]
  RE411_10980 [WMW55112.1]
GT2
  RE411_00555 [WMW55721.1]
  RE411_09175 [WMW54775.1]
  RE411_21080 [WMW58447.1]
  RE411_19360 [WMW58126.1]
  RE411_19400 [WMW58134.1]
  RE411_18815 [WMW58025.1]
  RE411_19365 [WMW58127.1]
  RE411_09870 (UppJ) [WMW54907.1]
  RE411_21820 [WMW58585.1]
  RE411_19390 [WMW58132.1]
  RE411_19355 [WMW58125.1]
  RE411_22090 [WMW58624.1]
  RE411_09865 (UppH) [WMW54906.1]
  RE411_16365 [WMW57571.1]
  RE411_21105 (BcsA) [WMW58451.1]
  RE411_17455 [WMW57781.1]
GT2+GT2
  RE411_21980 [WMW58608.1]
GT2+GT4
  RE411_22085 [WMW58623.1]
GT4
  RE411_16375 [WMW57573.1]
  RE411_10985 [WMW55113.1]
  RE411_10945 [WMW55105.1]
  RE411_16420 [WMW57582.1]
  RE411_16425 [WMW57583.1]
  RE411_21825 [WMW58586.1]
  RE411_16415 [WMW57581.1]
  RE411_09565 [WMW54851.1]
  RE411_09005 [WMW54745.1]
  RE411_01495 [WMW55895.1]
  RE411_04775 (UppD) [WMW56499.1]
  RE411_21285 [WMW58486.1]
GT5
  RE411_19470 (GlgA) [WMW58147.1]
  RE411_22905 (GlgA) [WMW58772.1]
GT19
  RE411_05490 (LpxB) [WMW56630.1]
GT21
  RE411_07380 [WMW56966.1]
GT25
  RE411_08445 [WMW56972.1]
GT26
  RE411_09880 (UppL) [WMW56988.1]
GT28
  RE411_08610 (MurG) [WMW54672.1]
GT30
  RE411_01685 (WaaA) [WMW55930.1]
GT32
  RE411_02425 [WMW56061.1]
GT35
  RE411_19485 [WMW58896.1]
GT51
  RE411_11615 (MtgA) [WMW57000.1]
  RE411_02880 [WMW56149.1]
  RE411_16815 (PbpC) [WMW57659.1]
  RE411_05265 [WMW56589.1]
  RE411_12670 [WMW55431.1]
GT84+GH189+GH94
  RE411_11660 [WMW55244.1]
GT119
  RE411_08615 (FtsW) [WMW54673.1]
GT121
  RE411_00570 (UppY) [WMW55724.1]
GTnc
  RE411_19370 [WMW58128.1]
  RE411_01145 (fragment) [WMW55831.1]
  RE411_21835 [WMW58588.1]
  RE411_22035 [WMW58618.1]
PL15
  RE411_18160 [WMW57910.1]
CE4
  RE411_10105 [WMW54951.1]
  RE411_09710 (PuuE) [WMW54877.1]
CE9
  RE411_11065 (NagA) [WMW55129.1]
CE11
  RE411_08565 (LpxC) [WMW54664.1]
CBM48+GH13
  RE411_19460 (GlgX) [WMW58145.1]
  RE411_20180 (GlgX) [WMW58904.1]
  RE411_22895 (TreZ) [WMW58770.1]
  RE411_19480 (GlgB) [WMW58149.1]
CBM50
  RE411_12355 (LysM) [WMW55377.1]
  RE411_17205 [WMW57732.1]
  RE411_03695 [WMW56296.1]
CBM50+CBM50
  RE411_06840 [WMW56881.1]
CBM66+CBM66
  RE411_15575 [WMW57420.1]

This is Agrobacterium pusense Bbcg2-2.